One subsystem of EMBL GEMs Microbulbifer donghaiensis CGMCC 1 7063, a genome-scale metabolic model of Microbulbifer donghaiensis CGMCC 1 7063: 6 reactions and 2 genes.
The model file names no subsystems; reactions are grouped by the subsystem or pathway that their identifiers have in BiGG, VMH, KEGG or MetaCyc, so a group may be only a fragment of its pathway.

1. Benzoylsuccinyl-CoA thiolase
   CoA + 4 H+ + O-Succinylbenzoyl-CoA <=> Succinyl-CoA + Benzoyl-CoA  (cytosol)

2. Succinyl:benzoate CoA transferase
   4 H+ + Succinyl-CoA + Benzoate <=> Succinate + Benzoyl-CoA  (cytosol)
   Genes: WP_073275852.1

3. Succinyl:4-hydroxybenzoate CoA transferase
   4-Hydroxybenzoate + Succinyl-CoA <=> Succinate + 4 hydroxybenoyl CoA  (cytosol)
   Genes: WP_073275852.1

4. Benzaldehyde dehydrogenase, EC 1.2.1.29
   H2O + NAD+ + Benzaldehyde => 2 H+ + NADH + Benzoate  (cytosol)
   Genes: WP_073270645.1

5. P-cresol methylhydroxylase / 4-hydroxybenzyl alcohol dehydrogenase(membrane bound, enzyme)
   Menaquinone 8 [cytosol] + 4-Hydroxy-benzyl alcohol [periplasm] => Menaquinol 8 [cytosol] + 4-Hydroxybenzaldehyde [periplasm]

6. VNDH 2, EC 1.2.1.64
   H2O + NAD+ + 4-Hydroxybenzaldehyde => 4-Hydroxybenzoate + 2 H+ + NADH  (cytosol)
   Genes: WP_073270645.1

Subsystem: Aromatic Compound degradation